Phosphatidylglycerol biosynthesis in Eubacterium ramulus ATCC 29099

Class: Phospholipid metabolism. Proteins placed by automatic annotation (unreviewed entries).

Sub-pathway: phosphatidylglycerol from CDP-diacylglycerol
Step 1 of 2: CDP-diacylglycerol--glycerol-3-phosphate 1-phosphatidyltransferase (EC 2.7.8.5). Genes: HMPREF0373_00726 (U2Q386)
  a CDP-1,2-diacyl-sn-glycerol + sn-glycerol 3-phosphate = a 1,2-diacyl-sn-glycero-3-phospho-(1'-sn-glycero-3'-phosphate) + CMP + H(+) [RHEA:12593]
